Pathway: Vitamin B6 metabolism - Shewanella glacialimarina
KEGG pathway sgla00750
Organism: Shewanella glacialimarina (Prokaryotes > Bacteria > other Gammaproteobacteria > Shewanella)
Derived from the reference map by orthology, which does not show that the pathway is active here.
Class: Metabolism > Metabolism of cofactors and vitamins

Pyridoxal phosphate biosynthesis, erythrose-4P => pyridoxal-P (module M00124, complete in this genome)
Step 1: D-Erythrose 4-phosphate <=> 4-Phospho-D-erythronate. D-Erythrose 4-phosphate + NAD+ + H2O <=> 4-Phospho-D-erythronate + NADH + H+ (R01825, EC 1.2.1.72). Catalysed by D-erythrose 4-phosphate dehydrogenase: FJ709_15580.
Step 2: 4-Phospho-D-erythronate <=> 2-Oxo-3-hydroxy-4-phosphobutanoate. 4-Phospho-D-erythronate + NAD+ <=> 2-Oxo-3-hydroxy-4-phosphobutanoate + NADH + H+ (R04210, EC 1.1.1.290). Catalysed by erythronate-4-phosphate dehydrogenase: FJ709_06175.
Step 3: 2-Oxo-3-hydroxy-4-phosphobutanoate <=> O-Phospho-4-hydroxy-L-threonine. O-Phospho-4-hydroxy-L-threonine + 2-Oxoglutarate <=> 2-Oxo-3-hydroxy-4-phosphobutanoate + L-Glutamate (R05085, EC 2.6.1.52). Catalysed by phosphoserine aminotransferase: serC (FJ709_09845).
Step 4: O-Phospho-4-hydroxy-L-threonine => 2-Amino-3-oxo-4-phosphonooxybutyrate. O-Phospho-4-hydroxy-L-threonine + NAD+ <=> 2-Amino-3-oxo-4-phosphonooxybutyrate + NADH + H+ (R05681, EC 1.1.1.262). Catalysed by 4-hydroxythreonine-4-phosphate dehydrogenase: pdxA (FJ709_04510).
Step 5: 2-Amino-3-oxo-4-phosphonooxybutyrate => 3-Amino-2-oxopropyl phosphate. 2-Amino-3-oxo-4-phosphonooxybutyrate <=> 3-Amino-2-oxopropyl phosphate + CO2 (R07406, EC 1.1.1.262). Catalysed by 4-hydroxythreonine-4-phosphate dehydrogenase: pdxA.
Step 6: 3-Amino-2-oxopropyl phosphate => Pyridoxine phosphate. 3-Amino-2-oxopropyl phosphate + 1-Deoxy-D-xylulose 5-phosphate <=> Pyridoxine phosphate + Orthophosphate + 2 H2O (R05838, EC 2.6.99.2). Catalysed by pyridoxine 5-phosphate synthase: pdxJ (FJ709_14250).
Step 7: Pyridoxine phosphate => Pyridoxal phosphate. Pyridoxine phosphate + Oxygen <=> Hydrogen peroxide + Pyridoxal phosphate (R00278, EC 1.4.3.5). Catalysed by pyridoxamine 5'-phosphate oxidase: pdxH (FJ709_11010).

Further reactions
O-Phospho-4-hydroxy-L-threonine => 4-Hydroxy-L-threonine. O-Phospho-4-hydroxy-L-threonine + H2O <=> 4-Hydroxy-L-threonine + Orthophosphate (R05086, EC 4.2.3.1). Catalysed by threonine synthase: thrC (FJ709_04945).
Pyridoxine <=> Pyridoxal. Pyridoxine + Oxygen <=> Pyridoxal + Hydrogen peroxide (R01711, EC 1.4.3.5). Catalysed by pyridoxamine 5'-phosphate oxidase: pdxH.
Pyridoxamine phosphate => Pyridoxal phosphate. Pyridoxamine phosphate + H2O + Oxygen <=> Pyridoxal phosphate + Ammonia + Hydrogen peroxide (R00277, EC 1.4.3.5). Catalysed by pyridoxamine 5'-phosphate oxidase: pdxH.
Pyridoxamine <=> Pyridoxal. Pyridoxamine + H2O + Oxygen <=> Pyridoxal + Ammonia + Hydrogen peroxide (R01710, EC 1.4.3.5). Catalysed by pyridoxamine 5'-phosphate oxidase: pdxH.

Compounds on the reference map, across all species
Pyridoxal phosphate; L-Glutamine; D-Ribose 5-phosphate; D-Glyceraldehyde 3-phosphate; Succinate semialdehyde; Pyridoxal; Glycolaldehyde; D-Erythrose 4-phosphate; Pyridoxine; Pyridoxamine; Pyridoxine phosphate; Pyridoxamine phosphate; 4-Pyridoxate; 4-Pyridoxolactone; 2-(Acetamidomethylene)succinate; 3-Hydroxy-2-methylpyridine-5-carboxylate; 4-Phospho-D-erythronate; 2-(Hydroxymethyl)-4-oxobutanoate; 3-Hydroxy-2-methylpyridine-4,5-dicarboxylate; 2-(Hydroxymethyl)-3-(acetamidomethylene)succinate; 3-Hydroxy-4-hydroxymethyl-2-methylpyridine-5-carboxylate; 2-Methyl-3-hydroxy-5-formylpyridine-4-carboxylate; Isopyridoxal; 5-Pyridoxolactone; 2-Oxo-3-hydroxy-4-phosphobutanoate; O-Phospho-4-hydroxy-L-threonine; 4-Hydroxy-L-threonine; 2-Amino-3-oxo-4-phosphonooxybutyrate; 3-Amino-2-oxopropyl phosphate

Modules complete in this genome
Pyridoxal phosphate biosynthesis, erythrose-4P => pyridoxal-P (M00124)

Related pathways
Glycolysis / Gluconeogenesis; Pentose phosphate pathway; Glyoxylate and dicarboxylate metabolism; Butanoate metabolism; Thiamine metabolism
